Organism: Marixanthomonas spongiae. Proteins placed by automatic annotation (unreviewed entries).

Sub-pathway: chorismate from D-erythrose 4-phosphate and phosphoenolpyruvate
Step 3 of 7: 3-dehydroquinate dehydratase (EC 4.2.1.10). Genes: aroQ (DDV96_05270, A0A2U0I3K2)
  3-dehydroquinate = 3-dehydroshikimate + H2O [RHEA:21096]
Step 5 of 7: shikimate kinase (EC 2.7.1.71). Genes: aroK (DDV96_14660, A0A2U0HUT7)
  shikimate + ATP = 3-phosphoshikimate + ADP + H(+) [RHEA:13121]
Step 6 of 7: 3-phosphoshikimate 1-carboxyvinyltransferase (EC 2.5.1.19). Genes: aroA (DDV96_00830, A0A2U0I7M7)
  3-phosphoshikimate + phosphoenolpyruvate = 5-O-(1-carboxyvinyl)-3-phosphoshikimate + phosphate [RHEA:21256]
Step 7 of 7: chorismate synthase (EC 4.2.3.5). Genes: aroC (DDV96_04975, A0A2U0I3D5)
  5-O-(1-carboxyvinyl)-3-phosphoshikimate = chorismate + phosphate [RHEA:21020]

Pathway: chorismate biosynthesis (metabolic intermediate biosynthesis) in Marixanthomonas spongiae.
